Transport in unclassified Clostridiales 2 (metagenomic species pangenome msp_1235)
Subsystem of Gut microbiome atlas model msp_1235, a genome-scale metabolic model of unclassified Clostridiales 2 (metagenomic species pangenome msp_1235). It holds 138 reactions.
The model file names no subsystems; reactions are grouped by the subsystem or pathway that their identifiers have in BiGG, VMH, KEGG or MetaCyc, so a group may be only a fragment of its pathway.

1. t_Cl
   Cl- [boundary] ⇌ Cl- [cytosol]

2. t_Sulfate
   Sulfate [boundary] ⇌ Sulfate [cytosol]

3. t_Cu2+
   Cu2+ [boundary] ⇌ Cu2+ [cytosol]

4. t_Mg
   Mg [boundary] ⇌ Mg [cytosol]

5. t_Ca2+
   Ca2+ [boundary] ⇌ Ca2+ [cytosol]

6. t_NH3
   NH3 [boundary] ⇌ NH3 [cytosol]

7. t_H2O
   H2O [boundary] ⇌ H2O [cytosol]

8. t_Biomass
   Biomass [boundary] ⇌ Biomass [cytosol]

9. t_D-Lactate
   D-Lactate [boundary] ⇌ D-Lactate [cytosol]

10. t_Ethanol
   Ethanol [boundary] ⇌ Ethanol [cytosol]

11. t_Formate
   Formate [boundary] ⇌ Formate [cytosol]

12. t_L-Lactate
   L-Lactate [boundary] ⇌ L-Lactate [cytosol]

13. t_Nitrite
   Nitrite [boundary] ⇌ Nitrite [cytosol]

14. t_Phosphate
   Phosphate [boundary] ⇌ Phosphate [cytosol]

15. t_Propionate
   Propionate [boundary] ⇌ Propionate [cytosol]

16. t_O2
   O2 [boundary] ⇌ O2 [cytosol]

17. t_D-Glucose
   D-Glucose [boundary] ⇌ D-Glucose [cytosol]

18. t_CO2
   CO2 [boundary] ⇌ CO2 [cytosol]

19. t_Acetate
   Acetate [boundary] ⇌ Acetate [cytosol]

20. t_Succinate
   Succinate [boundary] ⇌ Succinate [cytosol]

21. t_H2S
   H2S [boundary] ⇌ H2S [cytosol]

22. t_Fe2
   Fe2+ [boundary] ⇌ Fe2+ [cytosol]

23. t_fe3
   fe3 [boundary] ⇌ fe3 [cytosol]

24. t_Acetaldehyde
   Acetaldehyde [boundary] ⇌ Acetaldehyde [cytosol]

25. t_Adenosine
   Adenosine [boundary] ⇌ Adenosine [cytosol]

26. t_AMP
   AMP [boundary] ⇌ AMP [cytosol]

27. t_Amylotriose
   Amylotriose [boundary] ⇌ Amylotriose [cytosol]

28. t_BIOT
   BIOT [boundary] ⇌ BIOT [cytosol]

29. t_Cytidine
   Cytidine [boundary] ⇌ Cytidine [cytosol]

30. t_Cytosine
   Cytosine [boundary] ⇌ Cytosine [cytosol]

31. t_DAlanine
   D-Alanine [boundary] ⇌ D-Alanine [cytosol]

32. t_Deoxyadenosine
   Deoxyadenosine [boundary] ⇌ Deoxyadenosine [cytosol]

33. t_Deoxyguanosine
   Deoxyguanosine [boundary] ⇌ Deoxyguanosine [cytosol]

34. t_Deoxyinosine
   Deoxyinosine [boundary] ⇌ Deoxyinosine [cytosol]

35. t_Deoxyuridine
   Deoxyuridine [boundary] ⇌ Deoxyuridine [cytosol]

36. t_DRibose
   D-Ribose [boundary] ⇌ D-Ribose [cytosol]

37. t_DSerine
   D-Serine [boundary] ⇌ D-Serine [cytosol]

38. t_Glycerol
   Glycerol [boundary] ⇌ Glycerol [cytosol]

39. t_GSH
   GSH [boundary] ⇌ GSH [cytosol]

40. t_Guanine
   Guanine [boundary] ⇌ Guanine [cytosol]

41. t_H2S2O3
   H2S2O3 [boundary] ⇌ H2S2O3 [cytosol]

42. t_Heme
   Heme [boundary] ⇌ Heme [cytosol]

43. t_Homocysteine
   Homocysteine [boundary] ⇌ Homocysteine [cytosol]

44. t_HYXN
   HYXN [boundary] ⇌ HYXN [cytosol]

45. t_Inosine
   Inosine [boundary] ⇌ Inosine [cytosol]

46. t_LACT
   LACT [boundary] ⇌ LACT [cytosol]

47. t_LAlanine
   L-Alanine [boundary] ⇌ L-Alanine [cytosol]

48. t_LArginine
   L-Arginine [boundary] ⇌ L-Arginine [cytosol]

49. t_LAsparagine
   L-Asparagine [boundary] ⇌ L-Asparagine [cytosol]

50. t_LAspartate
   L-Aspartate [boundary] ⇌ L-Aspartate [cytosol]

51. t_LCysteine
   L-Cysteine [boundary] ⇌ L-Cysteine [cytosol]

52. t_LGlutamate
   L-Glutamate [boundary] ⇌ L-Glutamate [cytosol]

53. t_LGlutamine
   L-Glutamine [boundary] ⇌ L-Glutamine [cytosol]

54. t_LHistidine
   L-Histidine [boundary] ⇌ L-Histidine [cytosol]

55. t_LInositol
   L-Inositol [boundary] ⇌ L-Inositol [cytosol]

56. t_LIsoleucine
   L-Isoleucine [boundary] ⇌ L-Isoleucine [cytosol]

57. t_LLeucine
   L-Leucine [boundary] ⇌ L-Leucine [cytosol]

58. t_LLysine
   L-Lysine [boundary] ⇌ L-Lysine [cytosol]

59. t_LMethionine
   L-Methionine [boundary] ⇌ L-Methionine [cytosol]

60. t_LPhenylalanine
   L-Phenylalanine [boundary] ⇌ L-Phenylalanine [cytosol]

61. t_LThreonine
   L-Threonine [boundary] ⇌ L-Threonine [cytosol]

62. t_LTryptophan
   L-Tryptophan [boundary] ⇌ L-Tryptophan [cytosol]

63. t_LTyrosine
   L-Tyrosine [boundary] ⇌ L-Tyrosine [cytosol]

64. t_LValine
   L-Valine [boundary] ⇌ L-Valine [cytosol]

65. t_Maltose
   Maltose [boundary] ⇌ Maltose [cytosol]

66. t_Niacin
   Niacin [boundary] ⇌ Niacin [cytosol]

67. t_Ornithine
   Ornithine [boundary] ⇌ Ornithine [cytosol]

68. t_PPi
   PPi [boundary] ⇌ PPi [cytosol]

69. t_XAN
   XAN [boundary] ⇌ XAN [cytosol]

70. t_5Deoxyadenosine
   5'-Deoxyadenosine [boundary] ⇌ 5'-Deoxyadenosine [cytosol]

71. t_Acetoacetate
   Acetoacetate [boundary] ⇌ Acetoacetate [cytosol]

72. t_CysGly
   Cys-Gly [boundary] ⇌ Cys-Gly [cytosol]

73. t_Glycine
   Glycine [boundary] ⇌ Glycine [cytosol]

74. t_Glycolaldehyde
   Glycolaldehyde [boundary] ⇌ Glycolaldehyde [cytosol]

75. t_LProline
   L-Proline [boundary] ⇌ L-Proline [cytosol]

76. t_Maltohexaose
   Maltohexaose [boundary] ⇌ Maltohexaose [cytosol]

77. t_Methanol
   Methanol [boundary] ⇌ Methanol [cytosol]

78. t_NAcetylDglucosamine
   N-Acetyl-D-glucosamine [boundary] ⇌ N-Acetyl-D-glucosamine [cytosol]

79. t_Putrescine
   Putrescine [boundary] ⇌ Putrescine [cytosol]

80. t_Pyridoxal
   Pyridoxal [boundary] ⇌ Pyridoxal [cytosol]

81. t_Riboflavin
   Riboflavin [boundary] ⇌ Riboflavin [cytosol]

82. t_Sorbitol
   Sorbitol [boundary] ⇌ Sorbitol [cytosol]

83. t_Spermidine
   Spermidine [boundary] ⇌ Spermidine [cytosol]

84. t_Sucrose
   Sucrose [boundary] ⇌ Sucrose [cytosol]

85. t_Taurine
   Taurine [boundary] ⇌ Taurine [cytosol]

86. t_Thiamin
   Thiamin [boundary] ⇌ Thiamin [cytosol]

87. t_Thymidine
   Thymidine [boundary] ⇌ Thymidine [cytosol]

88. t_Uracil
   Uracil [boundary] ⇌ Uracil [cytosol]

89. t_Uridine
   Uridine [boundary] ⇌ Uridine [cytosol]

90. t_Mn2+
   Mn2+ [boundary] ⇌ Mn2+ [cytosol]

91. t_Formaldehyde
   Formaldehyde [boundary] ⇌ Formaldehyde [cytosol]

92. t_Oxidized glutathione
   Oxidized glutathione [boundary] ⇌ Oxidized glutathione [cytosol]

93. t_Adenine
   Adenine [boundary] ⇌ Adenine [cytosol]

94. t_Nicotinamide
   Nicotinamide [boundary] ⇌ Nicotinamide [cytosol]

95. t_4-Hydroxybenzoate
   4-Hydroxybenzoate [boundary] ⇌ 4-Hydroxybenzoate [cytosol]

96. t_Co2+
   Co2+ [boundary] ⇌ Co2+ [cytosol]

97. t_D-Glutamate
   D-Glutamate [boundary] ⇌ D-Glutamate [cytosol]

98. t_Chorismate
   Chorismate [boundary] ⇌ Chorismate [cytosol]

99. t_Folate
   Folate [boundary] ⇌ Folate [cytosol]

100. t_Siroheme
   Siroheme [boundary] ⇌ Siroheme [cytosol]

101. t_Menaquinone 7
   Menaquinone 7 [boundary] ⇌ Menaquinone 7 [cytosol]

102. NADH dehydrogenase (menaquinone-7 & 4 protons), EC 1.6.5.3
   NADH [cytosol] + 5 H+ [cytosol] + Menaquinone 7 [cytosol] → NAD [cytosol] + mql7 [cytosol] + 4 H+ [extracellularC]

103. NADH dehydrogenase (Menaquinone 7 & 2 protons)
   NADH [cytosol] + 3 H+ [cytosol] + Menaquinone 7 [cytosol] → NAD [cytosol] + mql7 [cytosol] + 2 H+ [extracellularC]

104. t_2-Demethylmenaquinone 8
   2-Demethylmenaquinone 8 [boundary] ⇌ 2-Demethylmenaquinone 8 [cytosol]

105. NADH dehydrogenase (demethylmenaquinone-8 & 3 protons) (periplasm), EC 1.6.5.3
   NADH [cytosol] + 2-Demethylmenaquinone 8 [cytosol] + H+ [extracellularC] → NAD [cytosol] + 2-Demethylmenaquinol 8 [cytosol]

106. NADH dehydrogenase (demethylmenaquinone-8 & 2.8 protons), EC 1.6.5.3
   NADH [cytosol] + 3.8 H+ [cytosol] + 2-Demethylmenaquinone 8 [cytosol] → NAD [cytosol] + 2-Demethylmenaquinol 8 [cytosol] + 2.8 H+ [extracellularC]

107. t_Menaquinone 8
   Menaquinone 8 [boundary] ⇌ Menaquinone 8 [cytosol]

108. NADH dehydrogenase (menaquinone-8 & 3 protons) (periplasm), EC 1.6.5.3
   NADH [cytosol] + 4 H+ [cytosol] + Menaquinone 8 [cytosol] → NAD [cytosol] + Menaquinol 8 [cytosol] + 3 H+ [extracellularC]

109. NADH dehydrogenase (menaquinone-8 & 2 protons), EC 1.6.5.3
   NADH [cytosol] + 3 H+ [cytosol] + Menaquinone 8 [cytosol] → NAD [cytosol] + Menaquinol 8 [cytosol] + 2 H+ [extracellularC]

110. t_Ubiquinone-8
   Ubiquinone-8 [boundary] ⇌ Ubiquinone-8 [cytosol]

111. t_2-Oxobutyrate
   2-Oxobutyrate [boundary] ⇌ 2-Oxobutyrate [cytosol]

112. t_3MOP
   3MOP [boundary] ⇌ 3MOP [cytosol]

113. t_Neu5Ac
   Neu5Ac [boundary] ⇌ Neu5Ac [cytosol]

114. t_Glycerol-3-phosphate
   Glycerol-3-phosphate [boundary] ⇌ Glycerol-3-phosphate [cytosol]

115. t_H+
   H+ [boundary] ⇌ H+ [cytosol]

116. t_Nicotinamide ribonucleotide
   Nicotinamide ribonucleotide [boundary] ⇌ Nicotinamide ribonucleotide [cytosol]

117. t_PAN
   PAN [boundary] ⇌ PAN [cytosol]

118. t_Pyridoxal phosphate
   Pyridoxal phosphate [boundary] ⇌ Pyridoxal phosphate [cytosol]

119. t_Zn2+
   Zn2+ [boundary] ⇌ Zn2+ [cytosol]

120. t_1,2-Diacyl-sn-glycerol dioctadecanoyl
   1,2-Diacyl-sn-glycerol dioctadecanoyl [boundary] ⇌ 1,2-Diacyl-sn-glycerol dioctadecanoyl [cytosol]

121. t_meso-2,6-Diaminopimelate
   meso-2,6-Diaminopimelate [boundary] ⇌ meso-2,6-Diaminopimelate [cytosol]

122. t_L-Serine
   L-Serine [boundary] ⇌ L-Serine [cytosol]

123. t_D-Mannose
   D-Mannose [boundary] ⇌ D-Mannose [cytosol]

124. t_beta D-Galactose
   beta D-Galactose [boundary] ⇌ beta D-Galactose [cytosol]

125. t_Starch
   Starch [boundary] ⇌ Starch [cytosol]

126. t_octanoate
   octanoate [boundary] ⇌ octanoate [cytosol]

127. t_Melibiose
   Melibiose [boundary] ⇌ Melibiose [cytosol]

128. t_Amylose
   Amylose [boundary] ⇌ Amylose [cytosol]

129. t_Raffinose_Melitose
   Melitose [boundary] ⇌ Melitose [cytosol]

130. t_Isovaleric_acid
   Isovaleric acid [boundary] ⇌ Isovaleric acid [cytosol]

131. t_H2O2
   H2O2 [boundary] ⇌ H2O2 [cytosol]

132. t_Nitric_oxide
   NO [boundary] ⇌ NO [cytosol]

133. NADH dehydrogenase (ubiquinone-8 & 3 protons) (periplasm), EC 1.6.5.3
   NADH [cytosol] + 4 H+ [cytosol] + Ubiquinone-8 [cytosol] → NAD [cytosol] + Ubiquinol-8 [cytosol] + 3 H+ [extracellularC]

134. NADH:ubiquinone oxidoreductase, EC 1.6.5.3, 1.6.99.3
   QH2 [cytosol] → Q [cytosol] + 2 H+ [extracellularC]

135. NADH dehydrogenase (ubiquinone-8 & 4 protons), EC 1.6.5.3
   NADH [cytosol] + 5 H+ [cytosol] + Ubiquinone-8 [cytosol] → NAD [cytosol] + Ubiquinol-8 [cytosol] + 4 H+ [extracellularC]

136. NADH dehydrogenase (methylmenaquinone-7 & 4 protons), EC 1.6.5.3
   NADH [cytosol] + 5 H+ [cytosol] + methylmenaquinone 7 [cytosol] → NAD [cytosol] + methymenaquinol 7 [cytosol] + 4 H+ [extracellularC]

137. NADH dehydrogenase (ubiquinone-8 & 3.5 protons), EC 1.6.5.3
   NADH [cytosol] + 4.5 H+ [cytosol] + Ubiquinone-8 [cytosol] → NAD [cytosol] + Ubiquinol-8 [cytosol] + 3.5 H+ [extracellularC]

138. t_Sulfite
   Sulfite [boundary] ⇌ Sulfite [cytosol]